Organism: Actinomycetospora cinnamomea. Proteins placed by automatic annotation (unreviewed entries).

Sub-pathway: (S)-dihydroorotate from bicarbonate
Step 1 of 3: carbamoyl-phosphate synthase (glutamine-hydrolyzing) (EC 6.3.5.5); glutaminase (EC 3.5.1.2). Genes: carA (C8D89_103135, A0A2U1FHZ8)
  hydrogencarbonate + L-glutamine + 2 ATP + H2O = carbamoyl phosphate + L-glutamate + 2 ADP + phosphate + 2 H(+) [RHEA:18633]
  L-glutamine + H2O = L-glutamate + NH4(+) [RHEA:15889]
Step 1 of 3: carbamoyl-phosphate synthase (glutamine-hydrolyzing) (EC 6.3.5.5); carbamoyl-phosphate synthase (ammonia) (EC 6.3.4.16). Genes: carB (C8D89_103134, A0A2U1FHZ9)
  hydrogencarbonate + L-glutamine + 2 ATP + H2O = carbamoyl phosphate + L-glutamate + 2 ADP + phosphate + 2 H(+) [RHEA:18633]
  hydrogencarbonate + NH4(+) + 2 ATP = carbamoyl phosphate + 2 ADP + phosphate + 2 H(+) [RHEA:18029]
Step 2 of 3: aspartate carbamoyltransferase (EC 2.1.3.2). Genes: pyrB (C8D89_103137, A0A2U1FI12)
  carbamoyl phosphate + L-aspartate = N-carbamoyl-L-aspartate + phosphate + H(+) [RHEA:20013]
Step 3 of 3: dihydroorotase (EC 3.5.2.3). Genes: pyrC (C8D89_103136, A0A2U1FI04)
  (S)-dihydroorotate + H2O = N-carbamoyl-L-aspartate + H(+) [RHEA:24296]

Sub-pathway: orotate from (S)-dihydroorotate (quinone route)
Step 1 of 1: dihydroorotate dehydrogenase (quinone) (EC 1.3.5.2). Genes: pyrD (C8D89_103117, A0A2U1FHZ2)
  (S)-dihydroorotate + a quinone = orotate + a quinol [RHEA:30187]

Sub-pathway: UMP from orotate
Step 1 of 2: orotate phosphoribosyltransferase (EC 2.4.2.10). Genes: pyrE (C8D89_104383, A0A2U1FG73)
  orotidine 5'-phosphate + diphosphate = orotate + 5-phospho-alpha-D-ribose 1-diphosphate [RHEA:10380]
Step 2 of 2: orotidine-5'-phosphate decarboxylase (EC 4.1.1.23). Genes: pyrF (C8D89_103133, A0A2U1FHZ1)
  orotidine 5'-phosphate + H(+) = UMP + CO2 [RHEA:11596]

Pathway: UMP biosynthesis via de novo pathway (pyrimidine metabolism) in Actinomycetospora cinnamomea.
